Pathway: Cornified envelope formation - Caenorhabditis briggsae (nematode)
KEGG pathway cbr04382
Organism: Caenorhabditis briggsae (nematode) (Eukaryotes > Animals > other Ecdysozoa > Nematodes)
Derived from the reference map by orthology, which does not show that the pathway is active here.
Class: Organismal Systems > Development and regeneration

Genes
- Cbr-epi-1 (CBG_04423): Protein CBR-EPI-1 [K06240]
- Cbr-let-2 (CBG_16372): Protein CBR-LET-2 [K06237]
- Cbr-acs-22 (CBG_00242): Protein CBR-ACS-22 [K08745; EC 6.2.1.-]
- CBG_03326: Protein CBG03326 [K08745; EC 6.2.1.-]
- Cbr-sptl-1 (CBG_06999): Protein CBR-SPTL-1 [K00654; EC 2.3.1.50]
- Cbr-sptl-2 (CBG_11388): Protein CBR-SPTL-2 [K00654; EC 2.3.1.50]
- Cbr-sptl-3 (CBG_11447): Protein CBR-SPTL-3 [K00654; EC 2.3.1.50]
- CBG_08294: Protein CBG08294 [K04708; EC 1.1.1.102]
- Cbr-cgt-3 (CBG_02537): Protein CBR-CGT-3 [K00720; EC 2.4.1.80]
- CBG_08882: Protein CBG08882 [K00720; EC 2.4.1.80]
- CBG_00434: Protein CBG00434 [K01201; EC 3.2.1.45]
- CBG_17050: Protein CBG17050 [K01201; EC 3.2.1.45]
- CBG_17056: Protein CBG17056 [K01201; EC 3.2.1.45]
- CBG_19964: Protein CBG19964 [K01201; EC 3.2.1.45]
- CBG_08749: Protein CBG08749 [K17108; EC 3.2.1.45]
- CBG_10433: Protein CBG10433 [K17108; EC 3.2.1.45]
- Cbr-let-92 (CBG_06179): Protein CBR-LET-92 [K04382; EC 3.1.3.16]
- Cbr-paa-1 (CBG_05190): Protein CBR-PAA-1 [K03456]
- Cbr-sur-6 (CBG_03807): Protein CBR-SUR-6 [K04354]
- Cbr-rsa-1 (CBG_12224): Protein CBR-RSA-1 [K11583]
- CBG_16342: Protein CBG16342 [K11583]
- CBG_22810: Protein CBG22810 [K11584]
- Cbr-pptr-2 (CBG_23076): Protein CBR-PPTR-2 [K11584]
- Cbr-kpc-1 (CBG_15803): Protein CBR-KPC-1 [K01349; EC 3.4.21.75]
- Cbr-haly-1 (CBG_17560): Protein CBR-HALY-1 [K01745; EC 4.3.1.3]
